Target: Foxg1
Organism: Mus musculus (translated from human by orthology)
Identifier: Q60987
Protein name: Forkhead box protein G1

Regulation collected from pathway and interaction resources:
- Kdm5b (Lysine-specific demethylase 5B) activates Foxg1 [HPRD, Lit-BM-17, SIGNOR; PMID 12657635, 17973255]
- Akt1 (RAC-alpha serine/threonine-protein kinase) acts on Foxg1 [PhosphoSite, iPTMnet; PMID 17435750]
- Csnk1a1 activates Foxg1 [PhosphoSite, SIGNOR, iPTMnet; PMID 17435750]
- Pax6 (Paired box protein Pax-6) activates Foxg1 [SPIKE; PMID 12223410]
- Zbtb17 (Zinc finger and BTB domain-containing protein 17) induces transcription of Foxg1 [IntAct; PMID 26766587]
- Phosphorylation at Ser19 by Csnk1a1 [SIGNOR; PMID 17435750]; Csnk1a1 [PhosphoSite, SIGNOR; PMID 17435750]
- Phosphorylation at Thr271 by Akt1 [PhosphoSite]
- Binding partners, no direction known: Eef1g [HPRD, SPIKE; PMID 16169070]; Foxh1 [Cui2007, HINT, HPRD, Lit-BM-17, NetPath, SPIKE, Wang; PMID 10938097, 20211142]; Foxo3 [HPRD, SPIKE, Wang; PMID 15084259, 18391971]; Foxo4 [HPRD, SPIKE, Wang; PMID 15084259, 18391971]; Gdf9 [HPRD, SPIKE; PMID 16169070]; Smad2 [HPRD, Wang; PMID 11387330]; Smad3 [HPRD, Wang; PMID 11387330]; Smad4 [HPRD, Wang; PMID 11387330]; Tle1 [HINT, HPRD; PMID 11238932, 18611861, 24356439]